One subsystem of AGORA2 Proteus vulgaris FDAARGOS 366, a genome-scale metabolic model of Proteus vulgaris FDAARGOS 366, version 2.01: 8 reactions and 8 genes.
Reactions are grouped by the subsystem they have in other AGORA2 strains.

1. 4-amino-5-hydroxymethyl-2-methylpyrimidine synthetase
   5-amino-1-(5-phospho-D-ribosyl)imidazole + Water -> 4-Amino-5-hydroxymethyl-2-methylpyrimidine + glycolaldehyde + 0.5 O2 + hydrogenphosphate  (cytoplasm)
   Genes: Proteus_vulgaris_FDAARGOS_366__.RAST.CDS.1124

2. hydroxymethylpyrimidine kinase (ATP), EC 2.7.1.49
   4-Amino-5-hydroxymethyl-2-methylpyrimidine + ATP -> 4-Amino-2-methyl-5-phosphomethylpyrimidine + ADP + proton  (cytoplasm)
   Genes: Proteus_vulgaris_FDAARGOS_366__.RAST.CDS.2170

3. phosphomethylpyrimidine kinase, EC 2.7.4.7
   4-Amino-2-methyl-5-phosphomethylpyrimidine + ATP -> 2-Methyl-4-amino-5-hydroxymethylpyrimidine diphosphate + ADP  (cytoplasm)
   Genes: Proteus_vulgaris_FDAARGOS_366__.RAST.CDS.2170

4. thiamine-phosphate diphosphorylase, EC 2.5.1.3
   2-Methyl-4-amino-5-hydroxymethylpyrimidine diphosphate + 4-Methyl-5-(2-phosphoethyl)-thiazole + proton -> Diphosphate + Thiamin monophosphate  (cytoplasm)
   Genes: Proteus_vulgaris_FDAARGOS_366__.RAST.CDS.1123

5. thiamine-phosphate kinase, EC 2.7.4.16
   ATP + Thiamin monophosphate -> ADP + Thiamine diphosphate  (cytoplasm)
   Genes: Proteus_vulgaris_FDAARGOS_366__.RAST.CDS.174

6. 4-amino-2-methyl-5-phosphomethylpyrimidine synthetase
   5-amino-1-(5-phospho-D-ribosyl)imidazole + Water + Nicotinamide adenine dinucleotide -> 4-Amino-2-methyl-5-phosphomethylpyrimidine + 2 Formate + 3 proton + Nicotinamide adenine dinucleotide - reduced  (cytoplasm)

7. thiazole phosphate synthesis
   ATP + L-cysteine + 1-deoxy-D-xylulose 5-phosphate + L-tyrosine -> 4-Hydroxy-benzyl alcohol + 4-Methyl-5-(2-phosphoethyl)-thiazole + L-alanine + AMP + Carbon dioxide + Water + proton + Diphosphate  (cytoplasm)
   Genes: unknown genes and Proteus_vulgaris_FDAARGOS_366__.RAST.CDS.1121 and Proteus_vulgaris_FDAARGOS_366__.RAST.CDS.1120 and Proteus_vulgaris_FDAARGOS_366__.RAST.CDS.1122 and unknown gene

8. thiamine kinase, EC 2.7.1.89
   ATP + Thiamin -> ADP + proton + Thiamin monophosphate  (cytoplasm)
   Genes: Proteus_vulgaris_FDAARGOS_366__.RAST.CDS.2933

Subsystem: Thiamine metabolism